Peptidoglycan biosynthesis in Rhodocyclus tenuis

Class: Cell wall biogenesis. Proteins placed by automatic annotation (unreviewed entries).

Member: D-alanine--D-alanine ligase (EC 6.3.2.4). Genes: ddl (GGD90_003252, A0A840GK90)
  2 D-alanine + ATP = D-alanyl-D-alanine + ADP + phosphate + H(+) [RHEA:11224]
Member: UDP-N-acetylmuramate dehydrogenase (EC 1.3.1.98). Genes: murB (GGD90_000493, A0A840FWK2)
  UDP-N-acetyl-alpha-D-muramate + NADP(+) = UDP-N-acetyl-3-O-(1-carboxyvinyl)-alpha-D-glucosamine + NADPH + H(+) [RHEA:12248]
Member: glutamate racemase (EC 5.1.1.3). Genes: murI (GGD90_001388, A0A840GEN9)
  L-glutamate = D-glutamate [RHEA:12813]
Member: UDP-N-acetylmuramoyl-L-alanine--D-glutamate ligase (EC 6.3.2.9). Genes: murD (GGD90_003248, A0A840GDY0)
  UDP-N-acetyl-alpha-D-muramoyl-L-alanine + D-glutamate + ATP = UDP-N-acetyl-alpha-D-muramoyl-L-alanyl-D-glutamate + ADP + phosphate + H(+) [RHEA:16429]
Member: UDP-N-acetylglucosamine 1-carboxyvinyltransferase (EC 2.5.1.7). Genes: murA (GGD90_001263, A0A840G7G8)
  phosphoenolpyruvate + UDP-N-acetyl-alpha-D-glucosamine = UDP-N-acetyl-3-O-(1-carboxyvinyl)-alpha-D-glucosamine + phosphate [RHEA:18681]
Member: UDP-N-acetylmuramate--L-alanine ligase (EC 6.3.2.8). Genes: murC (GGD90_003251, A0A840GBJ7)
  UDP-N-acetyl-alpha-D-muramate + L-alanine + ATP = UDP-N-acetyl-alpha-D-muramoyl-L-alanine + ADP + phosphate + H(+) [RHEA:23372]
Member: UDP-N-acetylmuramoyl-L-alanyl-D-glutamate--2,6-diaminopimelate ligase (EC 6.3.2.13). Genes: murE (GGD90_003245, A0A840GAE8)
  UDP-N-acetyl-alpha-D-muramoyl-L-alanyl-D-glutamate + meso-2,6-diaminopimelate + ATP = UDP-N-acetyl-alpha-D-muramoyl-L-alanyl-gamma-D-glutamyl-meso-2,6-diaminopimelate + ADP + phosphate + H(+) [RHEA:23676]
Member: peptidoglycan glycosyltransferase (EC 2.4.99.28). Genes: mtgA (GGD90_000701, A0A840FX29), mrdB (GGD90_000459, A0A840G533), GGD90_000327 (A0A840G5F8), ftsW (GGD90_003249, A0A840GL11)
  [GlcNAc-(1->4)-Mur2Ac(oyl-L-Ala-gamma-D-Glu-L-Lys-D-Ala-D-Ala)](n)-di-trans,octa-cis-undecaprenyl diphosphate + beta-D-GlcNAc-(1->4)-Mur2Ac(oyl-L-Ala-gamma-D-Glu-L-Lys-D-Ala-D-Ala)-di-trans,octa-cis-undecaprenyl diphosphate = [GlcNAc-(1->4)-Mur2Ac(oyl-L-Ala-gamma-D-Glu-L-Lys-D-Ala-D-Ala)](n+1)-di-trans,octa-cis-undecaprenyl diphosphate + di-trans,octa-cis-undecaprenyl diphosphate + H(+) [RHEA:23708]
Member: UDP-N-acetylmuramoyl-tripeptide--D-alanyl-D-alanine ligase (EC 6.3.2.10). Genes: murF (GGD90_003246, A0A840GAH0)
  D-alanyl-D-alanine + UDP-N-acetyl-alpha-D-muramoyl-L-alanyl-gamma-D-glutamyl-meso-2,6-diaminopimelate + ATP = UDP-N-acetyl-alpha-D-muramoyl-L-alanyl-gamma-D-glutamyl-meso-2,6-diaminopimeloyl-D-alanyl-D-alanine + ADP + phosphate + H(+) [RHEA:28374]
Member: phospho-N-acetylmuramoyl-pentapeptide-transferase (EC 2.7.8.13). Genes: mraY (GGD90_003247, A0A840G368)
  UDP-N-acetyl-alpha-D-muramoyl-L-alanyl-gamma-D-glutamyl-meso-2,6-diaminopimeloyl-D-alanyl-D-alanine + di-trans,octa-cis-undecaprenyl phosphate = di-trans,octa-cis-undecaprenyl diphospho-N-acetyl-alpha-D-muramoyl-L-alanyl-D-glutamyl-meso-2,6-diaminopimeloyl-D-alanyl-D-alanine + UMP [RHEA:28386]
Member: undecaprenyldiphospho-muramoylpentapeptide beta-N-acetylglucosaminyltransferase (EC 2.4.1.227). Genes: murG (GGD90_003250, A0A840GDA8)
  di-trans,octa-cis-undecaprenyl diphospho-N-acetyl-alpha-D-muramoyl-L-alanyl-D-glutamyl-meso-2,6-diaminopimeloyl-D-alanyl-D-alanine + UDP-N-acetyl-alpha-D-glucosamine = di-trans,octa-cis-undecaprenyl diphospho-[N-acetyl-alpha-D-glucosaminyl-(1->4)]-N-acetyl-alpha-D-muramoyl-L-alanyl-D-glutamyl-meso-2,6-diaminopimeloyl-D-alanyl-D-alanine + UDP + H(+) [RHEA:31227]
Other members. Genes: GGD90_002525 (A0A840G1J5), ftsI (GGD90_003244, A0A840G389), GGD90_002952 (A0A840G892), GGD90_002668 (A0A840G8U9), mrdA (GGD90_000458, A0A840GCZ7), murJ (GGD90_003159, A0A840GKS3)
